Nitrogen metabolism - Pendulispora rubella
KEGG pathway prue00910
Organism: Pendulispora rubella (Prokaryotes > Bacteria > Myxococcota > Pendulispora)
Genes are placed on KEGG's reference pathway by orthology. The organism may not use every step.
Class: Metabolism > Energy metabolism

Assimilatory nitrate reduction, nitrate => ammonia (module M00531, complete in this genome):
Step 1: Nitrate <=> Nitrite. Nitrite + Acceptor + H2O <=> Nitrate + Reduced acceptor (R00798, EC 1.7.99.-). Catalysed by assimilatory nitrate reductase catalytic subunit: LVJ94_11125, LVJ94_28665.
Step 2: Nitrite => Ammonia. Ammonia + 2 H2O + 6 Oxidized ferredoxin <=> Nitrite + 6 Reduced ferredoxin + 6 H+ (R00790, EC 1.7.7.1). Catalysed by ferredoxin-nitrite reductase: LVJ94_11005. Alternatively: Ammonia + 3 NAD+ + 2 H2O <=> Nitrite + 3 NADH + 3 H+ (R00787, EC 1.7.1.4). Catalysed by nitrite reductase [NAD(P)H] small subunit: LVJ94_11135; nitrite reductase [NAD(P)H] large subunit: nirB (LVJ94_11130). Alternatively: Ammonia + 3 NADP+ + 2 H2O <=> Nitrite + 3 NADPH + 3 H+ (R00789, EC 1.7.1.4). Catalysed by nitrite reductase [NAD(P)H] small subunit: LVJ94_11135; nitrite reductase [NAD(P)H] large subunit: nirB.

Further reactions:
* Ammonia => L-Glutamine. ATP + L-Glutamate + Ammonia <=> ADP + Orthophosphate + L-Glutamine (R00253, EC 6.3.1.2). Catalysed by glutamine synthetase: glnA (LVJ94_37150), LVJ94_46715, LVJ94_46830.
* L-Glutamate <=> Ammonia. L-Glutamate + NAD+ + H2O <=> 2-Oxoglutarate + Ammonia + NADH + H+ (R00243, EC 1.4.1.3). Catalysed by glutamate dehydrogenase (NAD(P)+): LVJ94_40395.
* L-Glutamate <=> Ammonia. L-Glutamate + NADP+ + H2O <=> 2-Oxoglutarate + Ammonia + NADPH + H+ (R00248, EC 1.4.1.13, 1.4.1.3). Catalysed by glutamate dehydrogenase (NAD(P)+): LVJ94_40395; glutamate synthase (NADPH) large chain: gltB (LVJ94_44425); glutamate synthase (NADPH) small chain: LVJ94_44420.
* L-Glutamine => L-Glutamate. 2 L-Glutamate + NADP+ <=> L-Glutamine + 2-Oxoglutarate + NADPH + H+ (R00114, EC 1.4.1.13). Catalysed by glutamate synthase (NADPH) large chain: gltB; glutamate synthase (NADPH) small chain: LVJ94_44420.
* CO2 => HCO3-. HCO3- + H+ <=> CO2 + H2O (R10092, EC 4.2.1.1). Catalysed by carbonic anhydrase: LVJ94_00525, LVJ94_20590, LVJ94_27855; carbonic anhydrase: LVJ94_26845, LVJ94_31500.
* 2-Nitropropane => Nitrite. Ethylnitronate + Oxygen + Reduced FMN <=> Acetaldehyde + Nitrite + FMN + H2O (R00025, EC 1.13.12.16). Catalysed by nitronate monooxygenase: LVJ94_29800, LVJ94_38555.
* Nitrile => Ammonia. Nitrile + 2 H2O <=> Carboxylate + Ammonia (R00540, EC 3.5.5.1). Catalysed by nitrilase: LVJ94_03340.

Other genes on the map:
* LVJ94_11120: MFS transporter [K02575]

Modules complete in this genome:
* Assimilatory nitrate reduction, nitrate => ammonia (M00531)
